Hypericibacter-adhaerens (paromita98/RECONSTRUCTION-OF-GENOME-SCALE-METABOLIC-MODEL): ethylbenzene degradation (anaerobic)
Organism: Hypericibacter adhaerens
20 reactions and 5 genes.

1. Succinyl-CoA:acetyl-CoA C-acyltransferase, EC 2.3.1.9, 2.3.1.16
   CoA + 3-Oxoadipyl-CoA → Acetyl-CoA + Succinyl-CoA  (cytosol)
   Genes: NZ_CP042582_1_4502391_4503671 or NZ_CP042582_1_4973085_4971922

2. acetyl-CoA:propanoyl-CoA 2-C-acetyltransferase, EC 2.3.1.9, 2.3.1.16
   Acetyl-CoA + Propionyl-CoA ⇌ CoA + 2-Methylacetoacetyl-CoA  (cytosol)
   Genes: NZ_CP042582_1_4502391_4503671 or NZ_CP042582_1_4973085_4971922

3. butanoyl-CoA:acetyl-CoA C-butanoyltransferase, EC 2.3.1.9, 2.3.1.16
   Acetyl-CoA + Butyryl-CoA ⇌ CoA + 3-Oxohexanoyl-CoA  (cytosol)
   Genes: NZ_CP042582_1_4502391_4503671 or NZ_CP042582_1_4973085_4971922

4. Octanoyl-CoA:acetyl-CoA C-acyltransferase, EC 2.3.1.9, 2.3.1.16
   Acetyl-CoA + Octanoyl-CoA ⇌ CoA + 3-Oxodecanoyl-CoA  (cytosol)
   Genes: NZ_CP042582_1_4502391_4503671 or NZ_CP042582_1_4973085_4971922

5. myristoyl-CoA:acetylCoA C-myristoyltransferase, EC 2.3.1.9, 2.3.1.16
   Acetyl-CoA + Myristoyl-CoA ⇌ CoA + 3-Oxopalmitoyl-CoA  (cytosol)
   Genes: NZ_CP042582_1_4502391_4503671 or NZ_CP042582_1_4973085_4971922

6. Decanoyl-CoA:acetyl-CoA C-acyltransferase, EC 2.3.1.9, 2.3.1.16
   Acetyl-CoA + Decanoyl-CoA ⇌ CoA + 3-Oxododecanoyl-CoA  (cytosol)
   Genes: NZ_CP042582_1_4502391_4503671 or NZ_CP042582_1_4973085_4971922

7. Hexanoyl-CoA:acetyl-CoA C-acyltransferase, EC 2.3.1.9, 2.3.1.16
   Acetyl-CoA + Hexanoyl-CoA ⇌ CoA + 3-Oxooctanoyl-CoA  (cytosol)
   Genes: NZ_CP042582_1_4502391_4503671 or NZ_CP042582_1_4973085_4971922

8. rxn03796, EC 2.3.1.9, 2.3.1.16
   CoA + Benzoyl acetyl-CoA ⇌ H+ + Acetyl-CoA + Benzoyl-CoA  (cytosol)
   Genes: NZ_CP042582_1_4502391_4503671 or NZ_CP042582_1_4973085_4971922

9. Acyl-CoA:acetyl-CoA C-acyltransferase, EC 2.3.1.9, 2.3.1.16
   Acetyl-CoA + Acyl-CoA ⇌ CoA + 3-Oxoacyl-CoA  (cytosol)
   Genes: NZ_CP042582_1_4502391_4503671 or NZ_CP042582_1_4973085_4971922

10. Lauroyl-CoA:acetyl-CoA C-acyltransferase, EC 2.3.1.9, 2.3.1.16
   Acetyl-CoA + Lauroyl-CoA ⇌ CoA + 3-Oxotetradecanoyl-CoA  (cytosol)
   Genes: NZ_CP042582_1_4502391_4503671 or NZ_CP042582_1_4973085_4971922

11. rxn07681, EC 2.3.1.9, 2.3.1.16
   Acetyl-CoA + OPC6-CoA ⇌ CoA + 3-Oxo-OPC8-CoA  (cytosol)
   Genes: NZ_CP042582_1_4502391_4503671 or NZ_CP042582_1_4973085_4971922

12. rxn07685, EC 2.3.1.9, 2.3.1.16
   Acetyl-CoA + OPC4-CoA ⇌ CoA + 3-Oxo-OPC6-CoA  (cytosol)
   Genes: NZ_CP042582_1_4502391_4503671 or NZ_CP042582_1_4973085_4971922

13. rxn07689, EC 2.3.1.9, 2.3.1.16
   Acetyl-CoA + (+)-7-Isojasmonic acid CoA ⇌ CoA + 3-Oxo-OPC4-CoA  (cytosol)
   Genes: NZ_CP042582_1_4502391_4503671 or NZ_CP042582_1_4973085_4971922

14. rxn07727, EC 2.3.1.9, 2.3.1.16
   Acetyl-CoA + (4Z,7Z,10Z,13Z,16Z,19Z)-Docosahexaenoyl-CoA ⇌ CoA + (6Z,9Z,12Z,15Z,18Z,21Z)-3-Oxotetracosahexa-6,9,12,15,18,21-enoyl-CoA  (cytosol)
   Genes: NZ_CP042582_1_4502391_4503671 or NZ_CP042582_1_4973085_4971922

15. rxn07743, EC 2.3.1.9, 2.3.1.16
   Acetyl-CoA + (4Z,7Z,10Z,13Z,16Z)-Docosapentaenoyl-CoA ⇌ CoA + (6Z,9Z,12Z,15Z,18Z)-3-Oxotetracosapenta-6,9,12,15,18-enoyl-CoA  (cytosol)
   Genes: NZ_CP042582_1_4502391_4503671 or NZ_CP042582_1_4973085_4971922

16. 7-methyl-3-oxo-6-octenoyl-CoA:acetyl-CoA C-acyltransferase, EC 2.3.1.9, 2.3.1.16
   CoA + 7-Methyl-3-oxo-6-octenoyl-CoA ⇌ Acetyl-CoA + 5-Methylhex-4-enoyl-CoA  (cytosol)
   Genes: NZ_CP042582_1_4502391_4503671 or NZ_CP042582_1_4973085_4971922

17. 3-methylcrotonyl-CoA:acetyl-CoA C-acyltransferase, EC 2.3.1.9, 2.3.1.16
   CoA + 5-Methyl-3-oxo-4-hexenoyl-CoA ⇌ H+ + Acetyl-CoA + Dimethylacryloyl-CoA  (cytosol)
   Genes: NZ_CP042582_1_4502391_4503671 or NZ_CP042582_1_4973085_4971922

18. acetyl-CoA C-acyltransferase, putative / 3-ketoacyl-CoA thiolase, putative, EC 2.3.1.9, 2.3.1.16
   CoA + 3alpha,7alpha-Dihydroxy-5beta-24-oxocholestanoyl-CoA → Propionyl-CoA + Chenodeoxyglycocholoyl-CoA  (cytosol)
   Genes: NZ_CP042582_1_4502391_4503671 or NZ_CP042582_1_4973085_4971922

19. acetophenone:carbon-dioxide ligase (ADP-forming), EC 6.4.1.8
   CO2 + Acetophenone → H+ + Benzoyl acetate  (cytosol)
   Genes: (NZ_CP042582_1_3803710_3801659 or NZ_CP042582_1_5074134_5076203) and NZ_CP042582_1_550793_552817

20. 3-ketoacyl-CoA thiolase, EC 2.3.1.9, 2.3.1.16
   CoA + 3-Oxostearoyl-CoA → H+ + Acetyl-CoA + Palmitoyl-CoA  (cytosol)
   Genes: NZ_CP042582_1_4502391_4503671 or NZ_CP042582_1_4973085_4971922

Genes: NZ_CP042582_1_4502391_4503671, NZ_CP042582_1_4973085_4971922, NZ_CP042582_1_3803710_3801659, NZ_CP042582_1_5074134_5076203, NZ_CP042582_1_550793_552817